EMBL GEMs Acidiferrobacter thiooxydans ZJ: Nitrogen metabolism
Organism: Acidiferrobacter thiooxydans ZJ
11 reactions and 13 genes.
The model file names no subsystems; reactions are grouped by the subsystem or pathway that their identifiers have in BiGG, VMH, KEGG or MetaCyc, so a group may be only a fragment of its pathway.

reaction | equation | compartment | EC | gene rule | PMID
Agmatine deaminase | Agmatine + H2O → H+ + Ammonium + N-Carbamoylputrescine | cytosol | 3.5.3.12 | WP_065969902.1 | -
N-carbamoylputrescine amidohydrolase | 2 H+ + 2 H2O + N-Carbamoylputrescine → Bicarbonate + Ammonium + Putrescine | cytosol | - | WP_065969909.1 | -
Cyanate aminohydrolase | Cyanate + 3 H+ + Bicarbonate → 2 CO2 + Ammonium | cytosol | 4.2.1.104 | WP_065971315.1 | -
GLYCL 2 | CO2 + 5,10-Methylenetetrahydrofolate + NADH + Ammonium → Glycine + NAD+ + 5,6,7,8-Tetrahydrofolate | cytosol | 2.1.2.10 | WP_065968670.1 | -
Nitrous oxide reductase (nadh) | H+ + Nitrous oxide + NADH → H2O + NAD+ + Nitrogen | cytosol | 1.7.99.6 | - | -
Nitrogenase | 16 ATP + 16 H2O + 4 Ferredoxin (reduced form 4:2) + Nitrogen → 16 ADP + 6 H+ + H2 + 2 Ammonium + 16 Phosphate + 4 Ferredoxin (oxidized form 4:2) | cytosol | - | WP_065969923.1 and WP_065969940.1 and WP_065969942.1 and WP_065969944.1 and WP_065972018.1 and WP_065972021.1 and WP_065972023.1 | -
Ferredoxin-nitrate reductase | 2 H+ + Nitrate + 2 Reduced ferredoxin → H2O + Nitrite + 2 Oxidized ferredoxin | cytosol | 1.7.7.2 | WP_065971409.1 | -
Nitrate reductase (Menaquinol-8) (periplasm) | Menaquinol 8 [cytosol] + Nitrate [periplasm] → Menaquinone 8 [cytosol] + H2O [periplasm] + Nitrite [periplasm] | several | 1.7.99.4 | - | -
Nitrite Reductase (Menaquinole-8, periplasm) | 3 Menaquinol 8 [cytosol] + 2 H+ [periplasm] + Nitrite [periplasm] → 3 Menaquinone 8 [cytosol] + 2 H2O [periplasm] + Ammonium [periplasm] | several | - | - | -
Nitrate reductase (Cytochrome c) periplasmic | 4 H+ [cytosol] + Nitrate [cytosol] + 2 Ferrocytochrome C [cytosol] → H2O [cytosol] + Nitrite [cytosol] + 2 H+ [periplasm] + 2 Ferricytochrome c [cytosol] | several | - | - | -
Nitric Oxide reductase (cytochrome b) periplasmic | Menaquinol 8 [cytosol] + 2 Nitric oxide [periplasm] → Menaquinone 8 [cytosol] + H2O [periplasm] + Nitrous oxide [periplasm] | several | - | WP_065968802.1 | -

Genes: WP_065969902.1, WP_065969909.1, WP_065971315.1, WP_065968670.1, WP_065971409.1, WP_065969923.1, WP_065969940.1, WP_065969942.1, WP_065969944.1, WP_065972018.1, WP_065972021.1, WP_065972023.1, WP_065968802.1